Organism: Hyphomonas beringensis. Proteins placed by automatic annotation (unreviewed entries).

Sub-pathway: glutathione from L-cysteine and L-glutamate
Step 2 of 2: glutathione synthase (EC 6.3.2.3). Genes: gshB (HY29_10030, A0A062UH70)
  gamma-L-glutamyl-L-cysteine + glycine + ATP = glutathione + ADP + phosphate + H(+) [RHEA:13557]

Pathway: glutathione biosynthesis (sulfur metabolism) in Hyphomonas beringensis.
